Riboflavin metabolism - Hymenobacter weizhouensis
KEGG pathway hyu00740
Organism: Hymenobacter weizhouensis (Prokaryotes > Bacteria > Bacteroidota > Hymenobacter)
The steps and any description are KEGG's general ones. This genome's genes are matched to them by orthology.
Only part of this genome's gene assignments is listed here.
Class: Metabolism > Metabolism of cofactors and vitamins

[Reactions]
2,5-Diamino-6-(5-phospho-D-ribosylamino)pyrimidin-4(3H)-one => 5-Amino-6-(5'-phosphoribosylamino)uracil. 2,5-Diamino-6-(5-phospho-D-ribosylamino)pyrimidin-4(3H)-one + H2O <=> 5-Amino-6-(5'-phosphoribosylamino)uracil + Ammonia (R03459, EC 3.5.4.26). Catalysed by diaminohydroxyphosphoribosylaminopyrimidine deaminase / 5-amino-6-(5-phosphoribosylamino)uracil reductase: ribD (OIS53_14105).
5-Amino-6-(5'-phosphoribosylamino)uracil => 5-Amino-6-(5'-phospho-D-ribitylamino)uracil. 5-Amino-6-(5'-phospho-D-ribitylamino)uracil + NADP+ <=> 5-Amino-6-(5'-phosphoribosylamino)uracil + NADPH + H+ (R03458, EC 1.1.1.193). Catalysed by diaminohydroxyphosphoribosylaminopyrimidine deaminase / 5-amino-6-(5-phosphoribosylamino)uracil reductase: ribD.
5-Amino-6-(1-D-ribitylamino)uracil + L-3,4-Dihydroxybutan-2-one 4-phosphate => 6,7-Dimethyl-8-(D-ribityl)lumazine. 5-Amino-6-(1-D-ribitylamino)uracil + L-3,4-Dihydroxybutan-2-one 4-phosphate <=> 6,7-Dimethyl-8-(D-ribityl)lumazine + 2 H2O + Orthophosphate (R04457, EC 2.5.1.78). Catalysed by 6,7-dimethyl-8-ribityllumazine synthase: ribH (OIS53_14615).
